Biosynthesis of various plant secondary metabolites - Ignatzschineria rhizosphaerae
KEGG pathway ign00999
Organism: Ignatzschineria rhizosphaerae (Prokaryotes > Bacteria > other Gammaproteobacteria > Ignatzschineria)
Genes are placed on KEGG's reference pathway by orthology. The organism may not use every step.
Only part of this genome's gene assignments is listed here.
Class: Metabolism > Biosynthesis of other secondary metabolites

Reactions:
* L-Methionine => S-Adenosyl-L-methionine. Orthophosphate + Diphosphate + S-Adenosyl-L-methionine <=> ATP + L-Methionine + H2O (R00177, EC 2.5.1.6). Catalysed by S-adenosylmethionine synthetase: metK (MMG00_02685).
* 3-Dehydroshikimate => 3,5-Dehydroshikimate. 3-Dehydroshikimate + NADP+ <=> 3,5-Dehydroshikimate + NADPH + H+ (R12885, EC 1.1.1.25). Catalysed by shikimate dehydrogenase: aroE (MMG00_07655).
